Protoheme biosynthesis in Paenibacillus polysaccharolyticus

Class: Porphyrin-containing compound metabolism. Proteins placed by automatic annotation (unreviewed entries).

Member: coproporphyrinogen III oxidase (coproporphyrin-forming) (EC 1.3.3.15). Genes: SAMN05720606_11465 (A0A1G5KCC8), SAMN05720606_1276 (A0A1G5LI25)
  coproporphyrinogen III + 3 O2 = coproporphyrin III + 3 H2O2 [RHEA:43436]
Member: coproporphyrin ferrochelatase (EC 4.99.1.9). Genes: cpfC (SAMN05720606_1275, A0A1G5LK10)
  Fe-coproporphyrin III + 2 H(+) = coproporphyrin III + Fe(2+) [RHEA:49572]
